A KEGG organism pathway
Organism: Ponticoccus alexandrii (Prokaryotes > Bacteria > Alphaproteobacteria > Ponticoccus)
Projected from a reference pathway through KEGG orthologs, so not all of it need apply to this organism.

Reaction sequence 1 (genes listed for only part of it)
Step 1: Acetyl-CoA => Pyruvate. Reaction R01196 or R10866. No gene is listed for this step.
Step 2: Pyruvate => Phosphoenolpyruvate. ATP + Pyruvate + Orthophosphate <=> AMP + Phosphoenolpyruvate + Diphosphate (R00206, EC 2.7.9.1). Catalysed by pyruvate, orthophosphate dikinase: GQA70_11340.
Step 3: Phosphoenolpyruvate => Oxaloacetate. Orthophosphate + Oxaloacetate <=> H2O + Phosphoenolpyruvate + CO2 (R00345, EC 4.1.1.31). Catalysed by phosphoenolpyruvate carboxylase: GQA70_23250.
* Alternative to steps 2-3: Pyruvate => Oxaloacetate. ATP + Pyruvate + HCO3- <=> ADP + Orthophosphate + Oxaloacetate (R00344, EC 6.4.1.1). Catalysed by pyruvate carboxylase: GQA70_22575, GQA70_13230.
Step 4: Oxaloacetate => (S)-Malate. (S)-Malate + NAD+ <=> Oxaloacetate + NADH + H+ (R00342, EC 1.1.1.37). Catalysed by malate dehydrogenase: mdh (GQA70_15685).
Step 5: (S)-Malate <=> Fumarate. (S)-Malate <=> Fumarate + H2O (R01082, EC 4.2.1.2). Catalysed by fumarate hydratase, class II: fumC (GQA70_07470).
Step 6: Fumarate <=> Succinate. Quinone + Succinate <=> Hydroquinone + Fumarate (R02164, EC 1.3.5.1). Catalysed by succinate dehydrogenase flavoprotein subunit: GQA70_04825; succinate dehydrogenase iron-sulfur subunit: sdhB (GQA70_04840); succinate dehydrogenase cytochrome b subunit: sdhC (GQA70_04815); succinate dehydrogenase membrane anchor subunit: GQA70_04820.
Step 7: Succinate => Succinyl-CoA. ATP + Succinate + CoA <=> ADP + Orthophosphate + Succinyl-CoA (R00405, EC 6.2.1.5). Catalysed by succinyl-CoA synthetase alpha subunit: sucD (GQA70_15705); succinyl-CoA synthetase beta subunit: sucC (GQA70_15695).
Step 8: Succinyl-CoA => 2-Oxoglutarate. Reaction R01197. No gene is listed for this step.
Step 9: 2-Oxoglutarate => Isocitrate. Isocitrate + NADP+ <=> 2-Oxoglutarate + CO2 + NADPH + H+ (R00267, EC 1.1.1.42). Catalysed by isocitrate dehydrogenase: GQA70_18200, GQA70_09325.
Step 10: Isocitrate => cis-Aconitate. Isocitrate <=> cis-Aconitate + H2O (R01900, EC 4.2.1.3). Catalysed by aconitate hydratase: acnA (GQA70_12555).
Step 11: cis-Aconitate => Citrate. Citrate <=> cis-Aconitate + H2O (R01325, EC 4.2.1.3). Catalysed by aconitate hydratase: acnA.
Step 12: Citrate => (3S)-Citryl-CoA. Reaction R01322. No gene is listed for this step.
Step 13: (3S)-Citryl-CoA => Oxaloacetate + Acetyl-CoA. Reaction R00354. No gene is listed for this step.

Further reactions
* Acetyl-CoA => Malonyl-CoA. ATP + Acetyl-CoA + HCO3- <=> ADP + Orthophosphate + Malonyl-CoA (R00742, EC 6.4.1.2). Catalysed by acetyl-CoA carboxylase, biotin carboxylase subunit: accC (GQA70_13870); acetyl-CoA carboxylase carboxyl transferase subunit alpha: GQA70_15370; acetyl-CoA carboxylase carboxyl transferase subunit beta: GQA70_01190; acetyl-CoA carboxylase biotin carboxyl carrier protein: accB (GQA70_13865).
* (S)-Methylmalonyl-CoA => (R)-Methylmalonyl-CoA. (R)-Methylmalonyl-CoA <=> (S)-Methylmalonyl-CoA (R02765, EC 5.1.99.1). Catalysed by methylmalonyl-CoA/ethylmalonyl-CoA epimerase: mce (GQA70_01515).
* (R)-Methylmalonyl-CoA <=> Succinyl-CoA (R00833, EC 5.4.99.2). Catalysed by methylmalonyl-CoA mutase: scpA (GQA70_11395).
* L-Malyl-CoA <=> Acetyl-CoA + Glyoxylate (R00473, EC 4.1.3.24). Catalysed by malyl-CoA/(S)-citramalyl-CoA lyase: GQA70_23220, GQA70_15345.
* Propanoyl-CoA => L-erythro-3-Methylmalyl-CoA. Propanoyl-CoA + Glyoxylate <=> L-erythro-3-Methylmalyl-CoA (R00934, EC 4.1.3.24). Catalysed by malyl-CoA/(S)-citramalyl-CoA lyase: GQA70_23220, GQA70_15345.
* L-erythro-3-Methylmalyl-CoA => 2-Methylfumaryl-CoA. L-erythro-3-Methylmalyl-CoA <=> 2-Methylfumaryl-CoA + H2O (R05076, EC 4.2.1.148). Catalysed by 2-methylfumaryl-CoA hydratase: GQA70_04805.
* (3S)-Citramalyl-CoA <=> Acetyl-CoA + Pyruvate (R00237, EC 4.1.3.25). Catalysed by malyl-CoA/(S)-citramalyl-CoA lyase: GQA70_23220, GQA70_15345.
* Acetoacetyl-CoA => Acetyl-CoA. 2 Acetyl-CoA <=> CoA + Acetoacetyl-CoA (R00238, EC 2.3.1.9). Catalysed by acetyl-CoA C-acetyltransferase: GQA70_03265, GQA70_18770, GQA70_18985, GQA70_11770, GQA70_16355.
* Formate + Tetrahydrofolate => 10-Formyltetrahydrofolate. Tetrahydrofolate + Formate + ATP <=> ADP + Orthophosphate + 10-Formyltetrahydrofolate (R00943, EC 6.3.4.3). Catalysed by formate--tetrahydrofolate ligase: GQA70_23195, GQA70_15250.
* 10-Formyltetrahydrofolate => 5,10-Methenyltetrahydrofolate. 5,10-Methenyltetrahydrofolate + H2O <=> 10-Formyltetrahydrofolate + H+ (R01655, EC 3.5.4.9). Catalysed by methylenetetrahydrofolate dehydrogenase (NADP+) / methenyltetrahydrofolate cyclohydrolase: folD (GQA70_21020), folD (GQA70_23200), GQA70_23205, folD (GQA70_15245).
* 5,10-Methenyltetrahydrofolate => 5,10-Methylenetetrahydrofolate. 5,10-Methylenetetrahydrofolate + NADP+ <=> 5,10-Methenyltetrahydrofolate + NADPH (R01220, EC 1.5.1.5). Catalysed by methylenetetrahydrofolate dehydrogenase (NADP+) / methenyltetrahydrofolate cyclohydrolase: folD, GQA70_23205.
* 5,10-Methylenetetrahydrofolate => 5-Methyltetrahydrofolate. 5-Methyltetrahydrofolate + NAD+ <=> 5,10-Methylenetetrahydrofolate + NADH + H+ (R07168, EC 1.5.1.54). Catalysed by methylenetetrahydrofolate reductase (NADH): metF (GQA70_04955), GQA70_09375.
* Acetyl-CoA <=> Acetyl phosphate. Acetyl-CoA + Orthophosphate <=> CoA + Acetyl phosphate (R00230, EC 2.3.1.8). Catalysed by phosphate acetyltransferase: GQA70_18630.
* Acetate => Acetyl-CoA. ATP + Acetate + CoA <=> AMP + Diphosphate + Acetyl-CoA (R00235, EC 6.2.1.1). Catalysed by acetyl-CoA synthetase: GQA70_21350, acs (GQA70_07115), GQA70_11135, acs (GQA70_13855).

The pathway described above: Carbon fixation pathways in prokaryotes - Ponticoccus alexandrii
KEGG pathway palx00720
Class: Metabolism > Energy metabolism
